Protein modification > targeting peptide maturation > plastid > plastidial protease (EGY)
Chenopodium quinoa, MapMan bin assignment (PLAZA 5.0)

Identifier: 18.11.3.1
Parent bin: Protein modification > targeting peptide maturation > plastid

Genes assigned to this bin (5):
AUR62012231 LOC110686545 LOC110699257 LOC110688800 LOC110739874
